Fatty acid degradation - Mucilaginibacter jinjuensis
KEGG pathway mjj00071
Organism: Mucilaginibacter jinjuensis (Prokaryotes > Bacteria > Bacteroidota > Mucilaginibacter)
Derived from the reference map by orthology, which does not show that the pathway is active here.
Class: Metabolism > Lipid metabolism

Reactions
* (S)-3-Hydroxyhexadecanoyl-CoA <=> 3-Oxopalmitoyl-CoA. (S)-3-Hydroxyhexadecanoyl-CoA + NAD+ <=> 3-Oxopalmitoyl-CoA + NADH + H+ (R04737, EC 1.1.1.35). Catalysed by 3-hydroxyacyl-CoA dehydrogenase: PQO05_16620.
* 3-Oxopalmitoyl-CoA <=> Tetradecanoyl-CoA + Acetyl-CoA. Tetradecanoyl-CoA + Acetyl-CoA <=> CoA + 3-Oxopalmitoyl-CoA (R03991, EC 2.3.1.16). Catalysed by acetyl-CoA acyltransferase: PQO05_16625.
* (S)-3-Hydroxytetradecanoyl-CoA <=> 3-Oxotetradecanoyl-CoA. (S)-3-Hydroxytetradecanoyl-CoA + NAD+ <=> 3-Oxotetradecanoyl-CoA + NADH (R04739, EC 1.1.1.35). Catalysed by 3-hydroxyacyl-CoA dehydrogenase: PQO05_16620.
* 3-Oxotetradecanoyl-CoA <=> Lauroyl-CoA + Acetyl-CoA. Lauroyl-CoA + Acetyl-CoA <=> CoA + 3-Oxotetradecanoyl-CoA (R03858, EC 2.3.1.16). Catalysed by acetyl-CoA acyltransferase: PQO05_16625.
* (S)-3-Hydroxydodecanoyl-CoA <=> 3-Oxododecanoyl-CoA. (S)-3-Hydroxydodecanoyl-CoA + NAD+ <=> 3-Oxododecanoyl-CoA + NADH + H+ (R04741, EC 1.1.1.35). Catalysed by 3-hydroxyacyl-CoA dehydrogenase: PQO05_16620.
* 3-Oxododecanoyl-CoA <=> Decanoyl-CoA + Acetyl-CoA. Decanoyl-CoA + Acetyl-CoA <=> CoA + 3-Oxododecanoyl-CoA (R04742, EC 2.3.1.16). Catalysed by acetyl-CoA acyltransferase: PQO05_16625.
* (S)-Hydroxydecanoyl-CoA <=> 3-Oxodecanoyl-CoA. (S)-Hydroxydecanoyl-CoA + NAD+ <=> 3-Oxodecanoyl-CoA + NADH + H+ (R04743, EC 1.1.1.35). Catalysed by 3-hydroxyacyl-CoA dehydrogenase: PQO05_16620.
* 3-Oxodecanoyl-CoA <=> Octanoyl-CoA + Acetyl-CoA. Octanoyl-CoA + Acetyl-CoA <=> CoA + 3-Oxodecanoyl-CoA (R03778, EC 2.3.1.16). Catalysed by acetyl-CoA acyltransferase: PQO05_16625.
* (S)-3-Hydroxyoctanoyl-CoA <=> 3-Oxooctanoyl-CoA. (S)-3-Hydroxyoctanoyl-CoA + NAD+ <=> 3-Oxooctanoyl-CoA + NADH + H+ (R04745, EC 1.1.1.35). Catalysed by 3-hydroxyacyl-CoA dehydrogenase: PQO05_16620.
* 3-Oxooctanoyl-CoA <=> Hexanoyl-CoA + Acetyl-CoA. Hexanoyl-CoA + Acetyl-CoA <=> CoA + 3-Oxooctanoyl-CoA (R04747, EC 2.3.1.16). Catalysed by acetyl-CoA acyltransferase: PQO05_16625.
* (S)-Hydroxyhexanoyl-CoA <=> 3-Oxohexanoyl-CoA. (S)-Hydroxyhexanoyl-CoA + NAD+ <=> 3-Oxohexanoyl-CoA + NADH + H+ (R04748, EC 1.1.1.35). Catalysed by 3-hydroxyacyl-CoA dehydrogenase: PQO05_16620.
* 3-Oxohexanoyl-CoA <=> Butanoyl-CoA + Acetyl-CoA. Acetyl-CoA + Butanoyl-CoA <=> CoA + 3-Oxohexanoyl-CoA (R01177, EC 2.3.1.16, 2.3.1.9). Catalysed by acetyl-CoA C-acetyltransferase: PQO05_12115; acetyl-CoA acyltransferase: PQO05_16625.
* (S)-3-Hydroxybutanoyl-CoA <=> Acetoacetyl-CoA. (S)-3-Hydroxybutanoyl-CoA + NAD+ <=> Acetoacetyl-CoA + NADH + H+ (R01975, EC 1.1.1.35). Catalysed by 3-hydroxyacyl-CoA dehydrogenase: PQO05_16620.
* Acetoacetyl-CoA <=> Acetyl-CoA. 2 Acetyl-CoA <=> CoA + Acetoacetyl-CoA (R00238, EC 2.3.1.16, 2.3.1.9). Catalysed by acetyl-CoA C-acetyltransferase: PQO05_12115; acetyl-CoA acyltransferase: PQO05_16625.
* Hexadecanoic acid <=> Palmitoyl-CoA. ATP + Hexadecanoic acid + CoA <=> AMP + Palmitoyl-CoA + Diphosphate (R01280, EC 6.2.1.3). Catalysed by long-chain-fatty-acid---CoA ligase: PQO05_11405, PQO05_16635.
* Glutaryl-CoA => Crotonoyl-CoA. Glutaryl-CoA + FAD <=> FADH2 + Crotonoyl-CoA + CO2 (R02487, EC 1.3.8.6). Catalysed by glutaryl-CoA dehydrogenase: PQO05_13760.
* Primary alcohol <=> Aldehyde. Primary alcohol + NAD+ <=> Aldehyde + NADH + H+ (R00623, EC 1.1.1.1). Catalysed by S-(hydroxymethyl)glutathione dehydrogenase / alcohol dehydrogenase: PQO05_04830, PQO05_17455.

Modules complete in this genome
* beta-Oxidation, acyl-CoA synthesis (M00086)
